MapMan bin: Cell cycle organisation > DNA replication > preinitiation > helicase loading factor (CDC6)
Species: Oryza sativa ssp. indica
Database: MapMan bin assignment (PLAZA 5.0)
Identifier: 13.2.1.4
Parent bin: Cell cycle organisation > DNA replication > preinitiation

Genes assigned to this bin (1):
- OsR498G0102362900.01
